# Alanine, aspartate and glutamate metabolism - Neisseria elongata
KEGG pathway nel00250
Organism: Neisseria elongata (Prokaryotes > Bacteria > Betaproteobacteria > Neisseria)
The steps and any description are KEGG's general ones. This genome's genes are matched to them by orthology.
Class: Metabolism > Amino acid metabolism

Reactions:
* Succinate semialdehyde => Succinate. Succinate semialdehyde + NAD+ + H2O <=> Succinate + NADH + H+ (R00713, EC 1.2.1.16, 1.2.1.24). Catalysed by succinate-semialdehyde dehydrogenase / glutarate-semialdehyde dehydrogenase: gabD (NELON_04485); succinate-semialdehyde dehydrogenase: NELON_04260.
* Succinate semialdehyde => Succinate. Succinate semialdehyde + NADP+ + H2O <=> Succinate + NADPH + H+ (R00714, EC 1.2.1.16, 1.2.1.79). Catalysed by succinate-semialdehyde dehydrogenase / glutarate-semialdehyde dehydrogenase: gabD; succinate-semialdehyde dehydrogenase: NELON_04260.
* L-Glutamate <=> Ammonia + 2-Oxoglutarate. L-Glutamate + NADP+ + H2O <=> 2-Oxoglutarate + Ammonia + NADPH + H+ (R00248, EC 1.4.1.4). Catalysed by glutamate dehydrogenase (NADP+): NELON_06815.
* L-Glutamate => L-Glutamine. ATP + L-Glutamate + Ammonia <=> ADP + Orthophosphate + L-Glutamine (R00253, EC 6.3.1.2). Catalysed by glutamine synthetase: NELON_10145.
* L-Glutamine => Ammonia + L-Glutamate. L-Glutamine + H2O <=> L-Glutamate + Ammonia (R00256, EC 6.3.5.5). Catalysed by carbamoyl-phosphate synthase large subunit: carB (NELON_03630); carbamoyl-phosphate synthase small subunit: NELON_02575.
* L-Glutamine => Carbamoyl phosphate. 2 ATP + L-Glutamine + HCO3- + H2O <=> 2 ADP + Orthophosphate + L-Glutamate + Carbamoyl phosphate (R00575, EC 6.3.5.5). Catalysed by carbamoyl-phosphate synthase large subunit: carB; carbamoyl-phosphate synthase small subunit: NELON_02575.
* L-Glutamine => D-Glucosamine 6-phosphate. L-Glutamine + D-Fructose 6-phosphate <=> L-Glutamate + D-Glucosamine 6-phosphate (R00768, EC 2.6.1.16). Catalysed by glutamine---fructose-6-phosphate transaminase (isomerizing): NELON_02385.
* L-Glutamine => 5-Phosphoribosylamine. 5-Phosphoribosylamine + Diphosphate + L-Glutamate <=> L-Glutamine + 5-Phospho-alpha-D-ribose 1-diphosphate + H2O (R01072, EC 2.4.2.14). Catalysed by amidophosphoribosyltransferase: NELON_04350.
* (S)-1-Pyrroline-5-carboxylate <=> L-Glutamate. (S)-1-Pyrroline-5-carboxylate + NAD+ + 2 H2O <=> L-Glutamate + NADH + H+ (R00707, EC 1.2.1.88). Catalysed by RHH-type transcriptional regulator, proline utilization regulon repressor / proline dehydrogenase / delta 1-pyrroline-5-carboxylate dehydrogenase: NELON_08805.
* (S)-1-Pyrroline-5-carboxylate <=> L-Glutamate. (S)-1-Pyrroline-5-carboxylate + NADP+ + 2 H2O <=> L-Glutamate + NADPH + H+ (R00708, EC 1.2.1.88). Catalysed by RHH-type transcriptional regulator, proline utilization regulon repressor / proline dehydrogenase / delta 1-pyrroline-5-carboxylate dehydrogenase: NELON_08805.
* L-Alanine <=> Pyruvate. L-Alanine + 2-Oxoglutarate <=> Pyruvate + L-Glutamate (R00258, EC 2.6.1.2). Catalysed by alanine-synthesizing transaminase: NELON_07820.
* L-Aspartate <=> Oxaloacetate. L-Aspartate + 2-Oxoglutarate <=> Oxaloacetate + L-Glutamate (R00355, EC 2.6.1.1). Catalysed by aspartate aminotransferase: NELON_08240.
* L-Aspartate => Oxaloacetate. L-Aspartate + H2O + Oxygen <=> Oxaloacetate + Ammonia + Hydrogen peroxide (R00357, EC 1.4.3.16). Catalysed by L-aspartate oxidase: NELON_06710.
* L-Asparagine => L-Aspartate. L-Asparagine + H2O <=> L-Aspartate + Ammonia (R00485, EC 3.5.1.1). Catalysed by L-asparaginase: NELON_07280.
* L-Aspartate => Fumarate. L-Aspartate <=> Fumarate + Ammonia (R00490, EC 4.3.1.1). Catalysed by aspartate ammonia-lyase: aspA (NELON_04710).
* L-Aspartate => N6-(1,2-Dicarboxyethyl)-AMP. GTP + IMP + L-Aspartate <=> GDP + Orthophosphate + N6-(1,2-Dicarboxyethyl)-AMP (R01135, EC 6.3.4.4). Catalysed by adenylosuccinate synthase: NELON_06550.
* N6-(1,2-Dicarboxyethyl)-AMP => Fumarate. N6-(1,2-Dicarboxyethyl)-AMP <=> Fumarate + AMP (R01083, EC 4.3.2.2). Catalysed by adenylosuccinate lyase: NELON_01315.
* L-Aspartate => N-Carbamoyl-L-aspartate. Carbamoyl phosphate + L-Aspartate <=> Orthophosphate + N-Carbamoyl-L-aspartate (R01397, EC 2.1.3.2). Catalysed by aspartate carbamoyltransferase catalytic subunit: NELON_01175; aspartate carbamoyltransferase regulatory subunit: NELON_01180.
* L-Aspartate => N-(L-Arginino)succinate. ATP + L-Citrulline + L-Aspartate <=> AMP + Diphosphate + N-(L-Arginino)succinate (R01954, EC 6.3.4.5). Catalysed by argininosuccinate synthase: NELON_08780.
* N-(L-Arginino)succinate => Fumarate. N-(L-Arginino)succinate <=> Fumarate + L-Arginine (R01086, EC 4.3.2.1). Catalysed by argininosuccinate lyase: NELON_05580.
